Organism: Leishmania martiniquensis. Proteins placed by automatic annotation (unreviewed entries).

Sub-pathway: acetoacetyl-CoA from succinyl-CoA
Step 1 of 1: 3-oxoacid CoA-transferase (EC 2.8.3.5). Genes: LSCM1_03808 (A0A836GF49), LSCM1_02741 (A0A836GT88), LSCM1_03809 (A0A836GV28)
  a 3-oxo acid + succinyl-CoA = a 3-oxoacyl-CoA + succinate [RHEA:24564]

Pathway: succinyl-CoA degradation (ketone metabolism) in Leishmania martiniquensis.
